DTDP-L-rhamnose biosynthesis in Hoylesella pleuritidis F0068

Class: Carbohydrate biosynthesis. Proteins placed by automatic annotation (unreviewed entries).

Member: dTDP-4-dehydrorhamnose 3,5-epimerase (EC 5.1.3.13). Genes: rfbC (HMPREF1218_1591, U2KNL7)
  dTDP-4-dehydro-6-deoxy-alpha-D-glucose = dTDP-4-dehydro-beta-L-rhamnose [RHEA:16969]
Member: dTDP-4-dehydrorhamnose reductase (EC 1.1.1.133). Genes: rfbD (HMPREF1218_2083, U2LEE9)
  dTDP-beta-L-rhamnose + NADP(+) = dTDP-4-dehydro-beta-L-rhamnose + NADPH + H(+) [RHEA:21796]
